Bile acid biosynthesis in Zonotrichia albicollis

Class: Lipid metabolism. Proteins placed by automatic annotation (unreviewed entries).

Member: cholesterol 7alpha-monooxygenase (EC 1.14.14.23). Genes: LOC102073561 (A0A8D2MCN9)
  cholesterol + reduced [NADPH--hemoprotein reductase] + O2 = 7alpha-hydroxycholesterol + oxidized [NADPH--hemoprotein reductase] + H2O + H(+) [RHEA:21812]
